IMP biosynthesis via de novo pathway in Setaria italica

Class: Purine metabolism. Proteins placed by automatic annotation (unreviewed entries).

Sub-pathway: 5-amino-1-(5-phospho-D-ribosyl)imidazole-4-carboxamide from 5-amino-1-(5-phospho-D-ribosyl)imidazole-4-carboxylate
Step 1 of 2: phosphoribosylaminoimidazolesuccinocarboxamide synthase (EC 6.3.2.6). Genes: LOC101757372 (K3ZTW8)
  5-amino-1-(5-phospho-D-ribosyl)imidazole-4-carboxylate + L-aspartate + ATP = (2S)-2-[5-amino-1-(5-phospho-beta-D-ribosyl)imidazole-4-carboxamido]succinate + ADP + phosphate + 2 H(+) [RHEA:22628]
Step 2 of 2: adenylosuccinate lyase (EC 4.3.2.2). Genes: LOC101773652 (K4A843)
  (2S)-2-[5-amino-1-(5-phospho-beta-D-ribosyl)imidazole-4-carboxamido]succinate = 5-amino-1-(5-phospho-beta-D-ribosyl)imidazole-4-carboxamide + fumarate [RHEA:23920]
  N(6)-(1,2-dicarboxyethyl)-AMP = fumarate + AMP [RHEA:16853]

Sub-pathway: IMP from 5-formamido-1-(5-phospho-D-ribosyl)imidazole-4-carboxamide
Step 1 of 1: IMP cyclohydrolase (EC 3.5.4.10); phosphoribosylaminoimidazolecarboxamide formyltransferase (EC 2.1.2.3). Genes: LOC101752892 (K3YGS1), LOC101759129 (K3ZRR4)
  IMP + H2O = 5-formamido-1-(5-phospho-D-ribosyl)imidazole-4-carboxamide [RHEA:18445]
  (6R)-10-formyltetrahydrofolate + 5-amino-1-(5-phospho-beta-D-ribosyl)imidazole-4-carboxamide = 5-formamido-1-(5-phospho-D-ribosyl)imidazole-4-carboxamide + (6S)-5,6,7,8-tetrahydrofolate [RHEA:22192]

Sub-pathway: N(1)-(5-phospho-D-ribosyl)glycinamide from 5-phospho-alpha-D-ribose 1-diphosphate
Step 1 of 2: amidophosphoribosyltransferase (EC 2.4.2.14). Genes: LOC101770180 (K3XGB6), LOC101769583 (K3Z561)
  5-phospho-beta-D-ribosylamine + L-glutamate + diphosphate = 5-phospho-alpha-D-ribose 1-diphosphate + L-glutamine + H2O [RHEA:14905]
Step 2 of 2: phosphoribosylamine--glycine ligase (EC 6.3.4.13). Genes: LOC101756994 (K3ZI13)
  5-phospho-beta-D-ribosylamine + glycine + ATP = N(1)-(5-phospho-beta-D-ribosyl)glycinamide + ADP + phosphate + H(+) [RHEA:17453]

Sub-pathway: N(2)-formyl-N(1)-(5-phospho-D-ribosyl)glycinamide from N(1)-(5-phospho-D-ribosyl)glycinamide (10-formyl THF route)
Step 1 of 1: phosphoribosylglycinamide formyltransferase 1 (EC 2.1.2.2). Genes: LOC101763453 (K3Y952)
  N(1)-(5-phospho-beta-D-ribosyl)glycinamide + (6R)-10-formyltetrahydrofolate = N(2)-formyl-N(1)-(5-phospho-beta-D-ribosyl)glycinamide + (6S)-5,6,7,8-tetrahydrofolate + H(+) [RHEA:15053]

Sub-pathway: 5-amino-1-(5-phospho-D-ribosyl)imidazole from N(2)-formyl-N(1)-(5-phospho-D-ribosyl)glycinamide
Step 1 of 2: phosphoribosylformylglycinamidine synthase (EC 6.3.5.3). Genes: SETIT_000061mg (K3XDU4), LOC101784162 (K4A4U1), LOC101768779 (K4A4U3)
  N(2)-formyl-N(1)-(5-phospho-beta-D-ribosyl)glycinamide + L-glutamine + ATP + H2O = 2-formamido-N(1)-(5-O-phospho-beta-D-ribosyl)acetamidine + L-glutamate + ADP + phosphate + H(+) [RHEA:17129]
Step 2 of 2: phosphoribosylformylglycinamidine cyclo-ligase (EC 6.3.3.1). Genes: LOC101757143 (K3Z721)
  2-formamido-N(1)-(5-O-phospho-beta-D-ribosyl)acetamidine + ATP = 5-amino-1-(5-phospho-beta-D-ribosyl)imidazole + ADP + phosphate + H(+) [RHEA:23032]

Not placed at a step:
Other members. Genes: SETIT_003171mg (K3XMP8), SETIT_011895mg (K3YCE9)
